# Cell cycle organisation > organelle division > plastid division > peptidoglycan system > UDP-N-acetylmuramic acid formation > enzyme MurA

Organism: Marchantia polymorpha
Source: MapMan bin assignment (PLAZA 5.0)

Genes assigned to this bin (1):
- Mapoly0032s0102

Identifier: 13.6.1.8.1.1
Parent bin: Cell cycle organisation > organelle division > plastid division > peptidoglycan system > UDP-N-acetylmuramic acid formation
